Organism: Petunia axillaris
Source: MapMan bin assignment (PLAZA 5.0)

Genes assigned to this bin (1):
- Peaxi162Scf00007g00126

MapMan bin: Cell cycle organisation > DNA replication > preinitiation > DNA topoisomerase (TOP1)
Identifier: 13.2.1.5
Parent bin: Cell cycle organisation > DNA replication > preinitiation
